A KEGG organism pathway
Organism: Sporosarcina ureilytica (Prokaryotes > Bacteria > Bacilli > Sporosarcina)
Derived from the reference map by orthology, which does not show that the pathway is active here.

## Reaction sequence 1 (genes listed for only part of it)
Step 1: L-Aspartate => Iminoaspartate. L-Aspartate + NAD+ <=> Iminoaspartate + NADH + H+ (R07410, EC 1.4.1.21). Catalysed by aspartate dehydrogenase: BI350_16210. Alternatively: L-Aspartate + NADP+ <=> Iminoaspartate + NADPH + H+ (R07407, EC 1.4.1.21). Catalysed by aspartate dehydrogenase: BI350_16210.
Step 2: Iminoaspartate => Quinolinate. Reaction R04292. No gene is listed for this step.
Step 3: Quinolinate => Nicotinate D-ribonucleotide. Nicotinate D-ribonucleotide + Diphosphate + CO2 <=> Quinolinate + 5-Phospho-alpha-D-ribose 1-diphosphate (R03348, EC 2.4.2.19). Catalysed by nicotinate-nucleotide pyrophosphorylase (carboxylating): BI350_09485.
Step 4: Nicotinate D-ribonucleotide <=> Deamino-NAD+. ATP + Nicotinate D-ribonucleotide <=> Diphosphate + Deamino-NAD+ (R03005, EC 2.7.7.18). Catalysed by nicotinate-nucleotide adenylyltransferase: BI350_10505.
Step 5: Deamino-NAD+ => NAD+. ATP + Deamino-NAD+ + Ammonia <=> AMP + Diphosphate + NAD+ (R00189, EC 6.3.1.5). Catalysed by NAD+ synthase: BI350_03510.

## Further reactions
Succinate semialdehyde => Succinate. Succinate semialdehyde + NAD+ + H2O <=> Succinate + NADH + H+ (R00713, EC 1.2.1.16). Catalysed by succinate-semialdehyde dehydrogenase / glutarate-semialdehyde dehydrogenase: gabD (BI350_16270).
Succinate semialdehyde => Succinate. Succinate semialdehyde + NADP+ + H2O <=> Succinate + NADPH + H+ (R00714, EC 1.2.1.16, 1.2.1.79). Catalysed by succinate-semialdehyde dehydrogenase / glutarate-semialdehyde dehydrogenase: gabD.
Nicotinate D-ribonucleotide <=> Nicotinate. Nicotinate D-ribonucleotide + Diphosphate + ADP + Orthophosphate <=> Nicotinate + 5-Phospho-alpha-D-ribose 1-diphosphate + ATP + H2O + H+ (R01724, EC 6.3.4.21). Catalysed by nicotinate phosphoribosyltransferase: BI350_03505.
Nicotinate D-ribonucleoside <=> Nicotinate. Nicotinate D-ribonucleoside + Orthophosphate <=> Nicotinate + alpha-D-Ribose 1-phosphate + H+ (R02295, EC 2.4.2.1). Catalysed by purine-nucleoside phosphorylase: BI350_09210.
Nicotinamide D-ribonucleotide <=> NAD+. ATP + Nicotinamide D-ribonucleotide <=> Diphosphate + NAD+ (R00137, EC 2.7.7.18). Catalysed by nicotinate-nucleotide adenylyltransferase: BI350_10505.
NAD+ => NADP+. ATP + NAD+ <=> ADP + NADP+ (R00104, EC 2.7.1.23). Catalysed by NAD+ kinase: BI350_06465, BI350_13480.
NAD+ => Nicotinamide. NAD+ + Histone N6-acetyl-L-lysine + H2O <=> Nicotinamide + Histone-L-lysine + O-Acetyl-ADP-ribose + H+ (R10633, EC 2.3.1.286). Catalysed by NAD-dependent protein deacetylase/lipoamidase: BI350_06160.
NAD+ => Nicotinamide. NAD+ + Protein N6-acetyl-L-lysine + H2O <=> Nicotinamide + Protein lysine + O-Acetyl-ADP-ribose + H+ (R10634, EC 2.3.1.286). Catalysed by NAD-dependent protein deacetylase/lipoamidase: BI350_06160.
Nicotinamide-beta-riboside <=> Nicotinamide. Nicotinamide-beta-riboside + Orthophosphate <=> Nicotinamide + alpha-D-Ribose 1-phosphate (R02294, EC 2.4.2.1). Catalysed by purine-nucleoside phosphorylase: BI350_09210.

This pathway is Nicotinate and nicotinamide metabolism - Sporosarcina ureilytica.
KEGG pathway surl00760
Class: Metabolism > Metabolism of cofactors and vitamins
